L-histidine biosynthesis in Ewingella americana ATCC 33852

Class: Amino-acid biosynthesis. Proteins placed by automatic annotation (unreviewed entries).

Sub-pathway: L-histidine from 5-phospho-alpha-D-ribose 1-diphosphate
Step 1 of 9: ATP phosphoribosyltransferase (EC 2.4.2.17). Genes: hisG (GEAM_1402, A0A085GHD7)
  1-(5-phospho-beta-D-ribosyl)-ATP + diphosphate = 5-phospho-alpha-D-ribose 1-diphosphate + ATP [RHEA:18473]
Step 3 of 9: phosphoribosyl-AMP cyclohydrolase (EC 3.5.4.19); phosphoribosyl-ATP diphosphatase (EC 3.6.1.31). Genes: hisE (GEAM_1395, A0A085GHD0)
  1-(5-phospho-beta-D-ribosyl)-5'-AMP + H2O = 1-(5-phospho-beta-D-ribosyl)-5-[(5-phospho-beta-D-ribosylamino)methylideneamino]imidazole-4-carboxamide [RHEA:20049]
  1-(5-phospho-beta-D-ribosyl)-ATP + H2O = 1-(5-phospho-beta-D-ribosyl)-5'-AMP + diphosphate + H(+) [RHEA:22828]
Step 4 of 9: 1-(5-phosphoribosyl)-5-[(5-phosphoribosylamino)methylideneamino]imidazole-4-carboxamide isomerase (EC 5.3.1.16). Genes: hisA (GEAM_1397, A0A085GHD2)
  1-(5-phospho-beta-D-ribosyl)-5-[(5-phospho-beta-D-ribosylamino)methylideneamino]imidazole-4-carboxamide = 5-[(5-phospho-1-deoxy-D-ribulos-1-ylimino)methylamino]-1-(5-phospho-beta-D-ribosyl)imidazole-4-carboxamide [RHEA:15469]
Step 5 of 9: imidazole glycerol-phosphate synthase (EC 4.3.2.10). Genes: hisF (GEAM_1396, A0A085GHD1)
  5-[(5-phospho-1-deoxy-D-ribulos-1-ylimino)methylamino]-1-(5-phospho-beta-D-ribosyl)imidazole-4-carboxamide + L-glutamine = D-erythro-1-(imidazol-4-yl)glycerol 3-phosphate + 5-amino-1-(5-phospho-beta-D-ribosyl)imidazole-4-carboxamide + L-glutamate + H(+) [RHEA:24793]
Step 5 of 9: imidazole glycerol-phosphate synthase (EC 4.3.2.10); glutaminase (EC 3.5.1.2). Genes: hisH (GEAM_1398, A0A085GHD3)
  5-[(5-phospho-1-deoxy-D-ribulos-1-ylimino)methylamino]-1-(5-phospho-beta-D-ribosyl)imidazole-4-carboxamide + L-glutamine = D-erythro-1-(imidazol-4-yl)glycerol 3-phosphate + 5-amino-1-(5-phospho-beta-D-ribosyl)imidazole-4-carboxamide + L-glutamate + H(+) [RHEA:24793]
  L-glutamine + H2O = L-glutamate + NH4(+) [RHEA:15889]
Step 6 of 9: imidazoleglycerol-phosphate dehydratase (EC 4.2.1.19); histidinol-phosphatase (EC 3.1.3.15). Genes: hisB (GEAM_1399, A0A085GHD4)
  D-erythro-1-(imidazol-4-yl)glycerol 3-phosphate = 3-(imidazol-4-yl)-2-oxopropyl phosphate + H2O [RHEA:11040]
  L-histidinol phosphate + H2O = L-histidinol + phosphate [RHEA:14465]
Step 7 of 9: histidinol-phosphate transaminase (EC 2.6.1.9). Genes: hisC (GEAM_1400, A0A085GHD5)
  L-histidinol phosphate + 2-oxoglutarate = 3-(imidazol-4-yl)-2-oxopropyl phosphate + L-glutamate [RHEA:23744]
Step 9 of 9: histidinol dehydrogenase (EC 1.1.1.23). Genes: hisD (GEAM_1401, A0A085GHD6)
  L-histidinol + 2 NAD(+) + H2O = L-histidine + 2 NADH + 3 H(+) [RHEA:20641]
